Organism: Sphingobacterium allocomposti. Proteins placed by automatic annotation (unreviewed entries).

Member: galactokinase (EC 2.7.1.6). Genes: galK (BC792_10113, A0A5S5DUR6)
  alpha-D-galactose + ATP = alpha-D-galactose 1-phosphate + ADP + H(+) [RHEA:13553]
Member: UDP-glucose--hexose-1-phosphate uridylyltransferase (EC 2.7.7.12). Genes: BC792_10112 (A0A5S5DSK4)
  alpha-D-galactose 1-phosphate + UDP-alpha-D-glucose = alpha-D-glucose 1-phosphate + UDP-alpha-D-galactose [RHEA:13989]
Member: UDP-glucose 4-epimerase (EC 5.1.3.2). Genes: BC792_10120 (A0A5S5DTN2)
  UDP-alpha-D-glucose = UDP-alpha-D-galactose [RHEA:22168]

Pathway: galactose metabolism (carbohydrate metabolism) in Sphingobacterium allocomposti.
